Pathway: Xylene degradation - Allofrancisella frigidaquae
KEGG pathway afri00622
Organism: Allofrancisella frigidaquae (Prokaryotes > Bacteria > other Gammaproteobacteria > Allofrancisella)
Genes are placed on KEGG's reference pathway by orthology. The organism may not use every step.
Only part of this genome's gene assignments is listed here.
Class: Metabolism > Xenobiotics biodegradation and metabolism

Reactions
* 4-Hydroxy-2-oxopentanoate => Pyruvate + Acetaldehyde. Acetaldehyde + Pyruvate <=> 4-Hydroxy-2-oxopentanoate (R00750, EC 4.1.3.39). Catalysed by 4-hydroxy 2-oxovalerate aldolase: E3E15_01390.
